Inorganic Ion Transport and Metabolism in Chitinilyticum litopenaei DSM 21440
Subsystem of EMBL GEMs Chitinilyticum litopenaei DSM 21440, a genome-scale metabolic model of Chitinilyticum litopenaei DSM 21440. It holds 35 reactions and 37 genes.
The model file names no subsystems; reactions are grouped by the subsystem or pathway that their identifiers have in BiGG, VMH, KEGG or MetaCyc, so a group may be only a fragment of its pathway.

- Arsenate + 2 Reduced glutathione → Arsenite + Oxidized glutathione + H2O in the cytosol. Arsenate reductase (EC 1.20.4.1), encoded by WP_028454060.1.
- H+ [cytosol] + 2 Chloride [periplasm] → 2 Chloride [cytosol] + H+ [periplasm]. Chloride transport out via proton antiport (2:1) (periplasm), no gene assigned.
- 4 Cu+ + 4 H+ + O2 → 4 Cu2+ + 2 H2O in the periplasm. Cuprous Oxidase (Cu+1) (EC 1.16.3), encoded by WP_028454015.1.
- Cu2+ [periplasm] → Cu2+ [cytosol]. Copper transport in via permease (no H+), no gene assigned.
- ATP [cytosol] + Cu2+ [cytosol] + H2O [cytosol] → ADP [cytosol] + H+ [cytosol] + Phosphate [cytosol] + Cu2+ [periplasm]. Copper (Cu+2) ABC transporter (periplasm) (EC 3.6.3.4), encoded by WP_028453881.1.
- ATP [cytosol] + H2O [cytosol] + Fe2+ [periplasm] → ADP [cytosol] + Fe2+ [cytosol] + H+ [cytosol] + Phosphate [cytosol]. Iron (II) transport via ABC system (periplasm), encoded by WP_028454095.1 or WP_028454753.1.
- ATP [cytosol] + H2O [cytosol] + Fe-enterobactin [periplasm] → ADP [cytosol] + Fe-enterobactin [cytosol] + H+ [cytosol] + Phosphate [cytosol]. Fe-enterobactin transport via ABC system (periplasm) (EC 3.6.3.34), no gene assigned.
- 2 Fe-enterobactin + Reduced FMN → 2 Enterochelin + 2 Fe2+ + FMN + 2 H+ in the cytosol. Fe-enterobactin reduction (Fe(III)-unloading), no gene assigned.
- Enterochelin [periplasm] + H+ [periplasm] → H+ [cytosol] + Enterochelin [extracellular space]. Enterochelin transport (secretion periplasm), encoded by WP_028454174.1 or WP_051304671.1.
- 4 Fe2+ + 4 H+ + O2 → 4 Fe3+ + 2 H2O in the periplasm. Ferroxidase (EC 1.16.3.1), encoded by WP_028454015.1.
- ATP [cytosol] + H2O [cytosol] + Fe3+ [periplasm] → ADP [cytosol] + Fe3+ [cytosol] + H+ [cytosol] + Phosphate [cytosol]. Iron (III) transport via ABC system (periplasm to cytoplasm) (EC 3.6.3.30), encoded by WP_028456042.1 and WP_028456564.1 and WP_043650310.1.
- Magnesium [periplasm] → Magnesium [cytosol]. Magnesium (+2) transport in via diffusion, encoded by WP_028456525.1.
- ATP [cytosol] + H2O [cytosol] + Magnesium [periplasm] → ADP [cytosol] + H+ [cytosol] + Magnesium [cytosol] + Phosphate [cytosol]. Magnesium (Mg+2) ABC transporter (ubtake, periplasm) (EC 3.6.3.2), encoded by WP_028454000.1 or WP_028456526.1.
- Mn2+ [cytosol] + H+ [periplasm] → H+ [cytosol] + Mn2+ [periplasm]. Manganese (Mn+2) transport out via proton antiport (periplasm), encoded by WP_043648632.1.
- ATP [cytosol] + H2O [cytosol] + Molybdate [periplasm] → ADP [cytosol] + H+ [cytosol] + Molybdate [cytosol] + Phosphate [cytosol]. Molybdate transport via ABC system (periplasm) (EC 3.6.3.29), encoded by (WP_028456520.1 and WP_028456522.1 and WP_028456648.1) or (WP_028455969.1 and WP_028455970.1 and WP_028455971.1 and WP_028455974.1).
- Sodium [cytosol] + H+ [periplasm] → H+ [cytosol] + Sodium [periplasm]. Sodium transport out via proton antiport (cytoplasm to periplasm), encoded by WP_028454089.1 or WP_028455274.1.
- Ammonium [periplasm] ⇌ Ammonium [cytosol]. Ammonia reversible transport (periplasm), encoded by WP_081687009.1 (can also be spontaneous).
- O2 [periplasm] ⇌ O2 [cytosol]. O2 transport via diffusion (periplasm), spontaneous (no gene).
- H+ [periplasm] + Phosphate [periplasm] ⇌ H+ [cytosol] + Phosphate [cytosol]. Phosphate reversible transport via symport (periplasm), encoded by WP_028454840.1.
- ATP [cytosol] + H2O [cytosol] + Phosphate [periplasm] → ADP [cytosol] + H+ [cytosol] + 2 Phosphate [cytosol]. Phosphate transport via ABC system (uptake, periplasm) (EC 3.6.3.27), encoded by WP_028454174.1 and WP_028454175.1 and WP_028454177.1 and WP_051304537.1.
- H+ [periplasm] + Sulfate [periplasm] → H+ [cytosol] + Sulfate [cytosol]. Sulfate transport in via proton symport (periplasm to cytoplasm), encoded by WP_028455332.1.
- ATP [cytosol] + H2O [cytosol] + Sulfate [periplasm] → ADP [cytosol] + H+ [cytosol] + Phosphate [cytosol] + Sulfate [cytosol]. Sulfate transport via ABC system (periplasm) (EC 3.6.3.25), encoded by (WP_028456520.1 and WP_028456522.1 and WP_028456648.1) or (WP_028455969.1 and WP_028455970.1 and WP_028455971.1 and WP_028455974.1).
- ATP [cytosol] + H2O [cytosol] + Thiosulfate [periplasm] → ADP [cytosol] + H+ [cytosol] + Phosphate [cytosol] + Thiosulfate [cytosol]. Thiosulfate transport via ABC system (periplasm) (EC 3.6.3.25), encoded by WP_028455969.1 and WP_028455970.1 and WP_028455971.1 and WP_028455974.1.
- Zinc [cytosol] + H+ [periplasm] → H+ [cytosol] + Zinc [periplasm]. Zinc (Zn+2) transport out via proton antiport (periplasm), encoded by WP_043648632.1.
- Cadmium [cytosol] + H+ [periplasm] → H+ [cytosol] + Cadmium [periplasm]. Cadmium (Cd+2) transport out via proton antiport (periplasm), encoded by WP_043648632.1.
- Cadmium [periplasm] → Cadmium [cytosol]. Cadmium (+2) transport in via permease (no H+), no gene assigned.
- Co2+ [cytosol] + H+ [periplasm] → H+ [cytosol] + Co2+ [periplasm]. Cobalt (Co+2) transport out via proton antiport (periplasm), encoded by WP_043648632.1.
- Co2+ [periplasm] → Co2+ [cytosol]. Cobalt transport in via permease (no H+), encoded by WP_028456525.1.
- ATP [cytosol] + H2O [cytosol] + Potassium [periplasm] → ADP [cytosol] + H+ [cytosol] + Potassium [cytosol] + Phosphate [cytosol]. Potassium ABC transporter (periplasm) (EC 3.6.3.12), encoded by WP_028455114.1 and WP_028455115.1 and WP_028455116.1.
- Potassium [cytosol] + H+ [periplasm] → H+ [cytosol] + Potassium [periplasm]. Potassium transport out via proton antiport (periplasm), encoded by WP_028455274.1.
- H+ [periplasm] + Potassium [periplasm] → H+ [cytosol] + Potassium [cytosol]. Potassium transport in via proton symport (periplasm), encoded by WP_028454741.1 or WP_028454999.1 or (WP_028454741.1 and WP_028454742.1).
- Nickel [cytosol] + H+ [periplasm] → H+ [cytosol] + Nickel [periplasm]. Nickle (Ni+2) transport out via proton antiport (periplasm), encoded by WP_043648632.1.
- Nickel [periplasm] → Nickel [cytosol]. Nickel (+2) transport in via permease (no H+), encoded by WP_028456525.1.
- H+ [periplasm] + Nitrite [periplasm] ⇌ H+ [cytosol] + Nitrite [cytosol]. Nitrite transport in via proton symport, reversible (periplasm), encoded by WP_081686740.1.
- Nitrite [cytosol] + Nitrate [periplasm] → Nitrate [cytosol] + Nitrite [periplasm]. Nitrate transport in via nitrite antiport (periplasm), encoded by WP_028455889.1.